Photosynthesis > photophosphorylation > chlororespiration > NADH dehydrogenase-like (NDH) complex > subcomplex A > component NdhO
Brassica oleracea, MapMan bin assignment (PLAZA 5.0)

Identifier: 1.1.8.1.2.8
Parent bin: Photosynthesis > photophosphorylation > chlororespiration > NADH dehydrogenase-like (NDH) complex > subcomplex A

Genes assigned to this bin (1):
- BolC6t39926H
